L-proline degradation into L-glutamate in Paracoccus suum

Class: Amino-acid degradation. Proteins placed by automatic annotation (unreviewed entries).

Sub-pathway: L-glutamate from L-proline
Step 2 of 2: L-glutamate gamma-semialdehyde dehydrogenase (EC 1.2.1.88); proline dehydrogenase (EC 1.5.5.2). Genes: DRW48_07715 (A0A344PP45)
  L-glutamate 5-semialdehyde + NAD(+) + H2O = L-glutamate + NADH + 2 H(+) [RHEA:30235]
  L-proline + a quinone = (S)-1-pyrroline-5-carboxylate + a quinol + H(+) [RHEA:23784]
